Pyruvate fermentation to lactate in Elaeophora elaphi

Class: Fermentation. Proteins placed by automatic annotation (unreviewed entries).

Sub-pathway: (S)-lactate from pyruvate
Step 1 of 1: L-lactate dehydrogenase (EC 1.1.1.27). Genes: A0A0R3RQC5
  (S)-lactate + NAD(+) = pyruvate + NADH + H(+) [RHEA:23444]
